Organism: Polaribacter MED152, genome GCF_000152945.2 (Bacteroidota); 1 of 12 orthologous groups of one pathway present.

- TadD, Flp/Tad pilus assembly pilotin TadD, contains TPR repeats (COG5010): MED152_RS03115 (WP_041383341.1, 687 aa), MED152_RS12915 (WP_015482342.1, 456 aa)
Not found in this genome: CpaA (COG4960), CpaB (COG3745), CpaC (COG4964), CpaE (COG4963), CpaF (COG4962), Flp (COG3847), RcpB (COG6008), TadB (COG4965), TadC (COG2064), TadE (COG4961), TadF (COG6007)

Pathway or system: Flp/Tad pili.
